A KEGG organism pathway
Organism: Christensenella minuta (Prokaryotes > Bacteria > Clostridia > Christensenella)
Projected from a reference pathway through KEGG orthologs, so not all of it need apply to this organism.

Reaction sequence 1:
1. L-Serine <=> O-Acetyl-L-serine. L-Serine + Acetyl-CoA <=> O-Acetyl-L-serine + CoA (R00586, EC 2.3.1.30). Catalysed by serine O-acetyltransferase: B1H56_05480.
2. O-Acetyl-L-serine + Hydrogen sulfide => L-Cysteine. O-Acetyl-L-serine + Hydrogen sulfide <=> L-Cysteine + Acetate (R00897, EC 2.5.1.47). Catalysed by cysteine synthase: cysK (B1H56_02330), cysK (B1H56_02410), cysK (B1H56_05460).

Reaction sequence 2 (genes listed for only part of it):
1. L-Aspartate => 4-Phospho-L-aspartate. ATP + L-Aspartate <=> ADP + 4-Phospho-L-aspartate (R00480, EC 2.7.2.4). Catalysed by aspartate kinase: B1H56_11510.
2. 4-Phospho-L-aspartate => L-Aspartate 4-semialdehyde. L-Aspartate 4-semialdehyde + Orthophosphate + NADP+ <=> 4-Phospho-L-aspartate + NADPH + H+ (R02291, EC 1.2.1.11). Catalysed by aspartate-semialdehyde dehydrogenase: B1H56_04600.
3. L-Aspartate 4-semialdehyde <=> L-Homoserine. L-Homoserine + NAD+ <=> L-Aspartate 4-semialdehyde + NADH + H+ (R01773, EC 1.1.1.3). Catalysed by homoserine dehydrogenase: B1H56_07740. Alternatively: L-Homoserine + NADP+ <=> L-Aspartate 4-semialdehyde + NADPH + H+ (R01775, EC 1.1.1.3). Catalysed by homoserine dehydrogenase: B1H56_07740.
4. L-Homoserine <=> O-Succinyl-L-homoserine. Succinyl-CoA + L-Homoserine <=> CoA + O-Succinyl-L-homoserine (R01777, EC 2.3.1.46). Catalysed by homoserine O-succinyltransferase/O-acetyltransferase: B1H56_05465.
5. O-Succinyl-L-homoserine => L-Cystathionine. Reaction R03260. No gene is listed for this step.
6. From the product of step 3: L-Homoserine => O-Phospho-L-homoserine. Reaction R01771. No gene is listed for this step.
7. O-Phospho-L-homoserine => L-Cystathionine. Reaction R13363. No gene is listed for this step.
8. L-Cystathionine => L-Homocysteine. L-Cystathionine + H2O <=> L-Homocysteine + Ammonia + Pyruvate (R01286, EC 4.4.1.13). Catalysed by cysteine-S-conjugate beta-lyase: B1H56_13670.
9. L-Homocysteine => L-Methionine. 5-Methyltetrahydrofolate + L-Homocysteine <=> Tetrahydrofolate + L-Methionine (R00946, EC 2.1.1.13). Catalysed by 5-methyltetrahydrofolate--homocysteine methyltransferase: B1H56_12615; methionine synthase / methylenetetrahydrofolate reductase (NADH): B1H56_12610.

Reaction sequence 3 (genes listed for only part of it):
1. L-Methionine => S-Adenosyl-L-methionine. Orthophosphate + Diphosphate + S-Adenosyl-L-methionine <=> ATP + L-Methionine + H2O (R00177, EC 2.5.1.6). Catalysed by S-adenosylmethionine synthetase: B1H56_08775.
2. S-Adenosyl-L-methionine => S-Adenosyl-L-homocysteine. S-Adenosyl-L-methionine + DNA cytosine <=> S-Adenosyl-L-homocysteine + 5-Methylcytosine in DNA (R04858, EC 2.1.1.37). Catalysed by DNA (cytosine-5)-methyltransferase 1: B1H56_12290.
3. S-Adenosyl-L-homocysteine => L-Homocysteine. S-Adenosyl-L-homocysteine + H2O <=> Adenosine + L-Homocysteine (R00192, EC 3.13.2.1). Catalysed by adenosylhomocysteinase: B1H56_04745.
4. L-Serine + L-Homocysteine => L-Cystathionine. Reaction R01290. No gene is listed for this step.

Further reactions:
- S-Adenosyl-L-methionine => S-Adenosylmethioninamine. S-Adenosyl-L-methionine + H+ <=> S-Adenosylmethioninamine + CO2 (R00178, EC 4.1.1.50). Catalysed by S-adenosylmethionine decarboxylase: B1H56_09320.
- S-Adenosylmethioninamine => 5'-Methylthioadenosine. S-Adenosylmethioninamine + Putrescine <=> 5'-Methylthioadenosine + Spermidine (R01920, EC 2.5.1.16). Catalysed by spermidine synthase: B1H56_09315.
- 5'-Methylthioadenosine => S-Methyl-5-thio-D-ribose 1-phosphate. 5'-Methylthioadenosine + Orthophosphate <=> Adenine + S-Methyl-5-thio-D-ribose 1-phosphate (R01402, EC 2.4.2.28). Catalysed by purine-nucleoside/S-methyl-5'-thioadenosine phosphorylase / adenosine deaminase: pgeF (B1H56_02940).
- S-Methyl-5-thio-D-ribose 1-phosphate <=> S-Methyl-5-thio-D-ribulose 1-phosphate (R04420, EC 5.3.1.23). Catalysed by methylthioribose-1-phosphate isomerase: mtnA (B1H56_02705).
- Methanethiol => L-Methionine. O-Acetyl-L-homoserine + Methanethiol <=> L-Methionine + Acetate (R00651, EC 2.5.1.49). Catalysed by O-acetylhomoserine (thiol)-lyase: B1H56_02320, B1H56_07715.
- 5'-Methylthioadenosine => 5'-S-Methyl-5'-thioinosine. 5'-Methylthioadenosine + H2O <=> 5'-S-Methyl-5'-thioinosine + Ammonia (R09660, EC 3.5.4.31). Catalysed by 5-methylthioadenosine/S-adenosylhomocysteine deaminase: B1H56_04740.
- S-Inosyl-L-homocysteine => S-Adenosyl-L-homocysteine. S-Adenosyl-L-homocysteine + H2O <=> S-Inosyl-L-homocysteine + Ammonia (R00193, EC 3.5.4.28). Catalysed by 5-methylthioadenosine/S-adenosylhomocysteine deaminase: B1H56_04740.
- L-Homoserine => O-Acetyl-L-homoserine. Acetyl-CoA + L-Homoserine <=> CoA + O-Acetyl-L-homoserine (R01776, EC 2.3.1.31). Catalysed by homoserine O-succinyltransferase/O-acetyltransferase: B1H56_05465.
- O-Acetyl-L-homoserine => L-Homocysteine. O-Acetyl-L-homoserine + Hydrogen sulfide <=> L-Homocysteine + Acetate (R01287, EC 2.5.1.49). Catalysed by O-acetylhomoserine (thiol)-lyase: B1H56_02320, B1H56_07715.
- O-Acetyl-L-homoserine => L-Homocysteine. O-Acetyl-L-homoserine + Thiosulfate + Thioredoxin + H+ <=> L-Homocysteine + Sulfite + Thioredoxin disulfide + Acetate (R02026). Catalysed by O-acetylhomoserine (thiol)-lyase: B1H56_02320, B1H56_07715.
- 2-Oxobutanoate <=> (S)-2-Aminobutanoate. (S)-2-Aminobutanoate + 2-Oxoglutarate <=> 2-Oxobutanoate + L-Glutamate (R10991, EC 2.6.1.42). Catalysed by branched-chain amino acid aminotransferase: B1H56_00350.
- L-Cysteine <=> Pyruvate. L-Cysteine + H2O <=> Hydrogen sulfide + Pyruvate + Ammonia (R00782, EC 4.4.1.13). Catalysed by cysteine-S-conjugate beta-lyase: B1H56_13670.
- 3-Sulfino-L-alanine => 3-Sulfinylpyruvate. 3-Sulfino-L-alanine + 2-Oxoglutarate <=> 3-Sulfinylpyruvate + L-Glutamate (R02619, EC 2.6.1.1). Catalysed by aspartate aminotransferase: B1H56_14150.
- Mercaptopyruvate => 3-Mercaptolactate. 3-Mercaptolactate + NAD+ <=> Mercaptopyruvate + NADH + H+ (R03104, EC 1.1.1.27). Catalysed by L-lactate dehydrogenase: B1H56_01465.
- L-Cysteine <=> Mercaptopyruvate. L-Cysteine + 2-Oxoglutarate <=> Mercaptopyruvate + Glutamate (R00896, EC 2.6.1.1). Catalysed by aspartate aminotransferase: B1H56_14150.
- L-Cysteate <=> 3-Sulfopyruvate. L-Cysteate + 2-Oxoglutarate <=> 3-Sulfopyruvate + L-Glutamate (R02433, EC 2.6.1.1). Catalysed by aspartate aminotransferase: B1H56_14150.
- L-Cystine => Thiocysteine. L-Cystine + H2O <=> Pyruvate + Ammonia + Thiocysteine (R02408, EC 4.4.1.13). Catalysed by cysteine-S-conjugate beta-lyase: B1H56_13670.
- O-Phospho-L-serine <=> 3-Phosphonooxypyruvate. O-Phospho-L-serine + 2-Oxoglutarate <=> 3-Phosphonooxypyruvate + L-Glutamate (R04173, EC 2.6.1.52). Catalysed by phosphoserine aminotransferase: B1H56_12465.
- 3-Phosphonooxypyruvate <=> 3-Phospho-D-glycerate. 3-Phospho-D-glycerate + NAD+ <=> 3-Phosphonooxypyruvate + NADH + H+ (R01513, EC 1.1.1.95). Catalysed by D-3-phosphoglycerate dehydrogenase / 2-oxoglutarate reductase: B1H56_12460.
- O-Phospho-L-serine => L-Cysteine. O-Phospho-L-serine + Hydrogen sulfide <=> L-Cysteine + Orthophosphate (R07274, EC 2.5.1.47). Catalysed by cysteine synthase: cysK.

Name of this pathway: Cysteine and methionine metabolism - Christensenella minuta
KEGG pathway cmiu00270
Class: Metabolism > Amino acid metabolism

Modules complete in this genome:
- Cysteine biosynthesis, serine => cysteine (M00021)
